Cysteine biosynthesis in Sediminibacterium TEGAF015

Genome GCF_025997995.1 (Bacteroidota); 1 of 8 orthologous groups present.

- CysK, Cysteine synthase (COG0031; EC 2.5.1.47): TEGAF0_RS03280 (WP_264900026.1, 451 aa)
Not found in this genome: CysN (COG2895), MET3 (COG2046), CysC (COG0529), CysH (COG0175), CysJ (COG0369), CysI (COG0155), CysE (COG1045)
